Dimethylallyl diphosphate biosynthesis in Kitasatospora xanthocidica

Class: Isoprenoid biosynthesis. Proteins placed by automatic annotation (unreviewed entries).

Sub-pathway: dimethylallyl diphosphate from (2E)-4-hydroxy-3-methylbutenyl diphosphate
Step 1 of 1: 4-hydroxy-3-methylbut-2-enyl diphosphate reductase (EC 1.17.7.4). Genes: ispH (DR950_28540, A0A373A0T2)
  dimethylallyl diphosphate + 2 oxidized [2Fe-2S]-[ferredoxin] + H2O = (2E)-4-hydroxy-3-methylbut-2-enyl diphosphate + 2 reduced [2Fe-2S]-[ferredoxin] + 2 H(+) [RHEA:24825]
  isopentenyl diphosphate + 2 oxidized [2Fe-2S]-[ferredoxin] + H2O = (2E)-4-hydroxy-3-methylbut-2-enyl diphosphate + 2 reduced [2Fe-2S]-[ferredoxin] + 2 H(+) [RHEA:24488]

Sub-pathway: dimethylallyl diphosphate from isopentenyl diphosphate
Step 1 of 1: isopentenyl-diphosphate Delta-isomerase (EC 5.3.3.2). Genes: idi (DR950_38595, A0A372ZLR5)
  isopentenyl diphosphate = dimethylallyl diphosphate [RHEA:23284]
